Tetrahydrofolate interconversion in Stenotrophomonas pictorum JCM 9942

Class: One-carbon metabolism. Proteins placed by automatic annotation (unreviewed entries).

Member: glycine hydroxymethyltransferase (EC 2.1.2.1). Genes: glyA (ARC78_10140, A0A0R0AAZ3)
  (6R)-5,10-methylene-5,6,7,8-tetrahydrofolate + glycine + H2O = (6S)-5,6,7,8-tetrahydrofolate + L-serine [RHEA:15481]
Member: methylenetetrahydrofolate reductase (NADH) (EC 1.5.1.54); methylenetetrahydrofolate reductase [NAD(P)H] (EC 1.5.1.20). Genes: ARC78_09960 (A0A0R0AB26)
  (6S)-5-methyl-5,6,7,8-tetrahydrofolate + NAD(+) = (6R)-5,10-methylene-5,6,7,8-tetrahydrofolate + NADH + H(+) [RHEA:19821]
Member: methylenetetrahydrofolate dehydrogenase (NADP(+)) (EC 1.5.1.5); methenyltetrahydrofolate cyclohydrolase (EC 3.5.4.9). Genes: folD (ARC78_04390, A0A0R0AIE0)
  (6R)-5,10-methylene-5,6,7,8-tetrahydrofolate + NADP(+) = (6R)-5,10-methenyltetrahydrofolate + NADPH [RHEA:22812]
  (6R)-5,10-methenyltetrahydrofolate + H2O = (6R)-10-formyltetrahydrofolate + H(+) [RHEA:23700]
